Iron-sulfur cluster biosynthesis in Pseudomonas brassicae

Class: Cofactor biosynthesis. Proteins placed by automatic annotation (unreviewed entries).

Member: cysteine desulfurase (EC 2.8.1.7). Genes: iscS (G3436_11680, A0A6B3NY56)
  (sulfur carrier)-H + L-cysteine = (sulfur carrier)-SH + L-alanine [RHEA:43892]
